Organism: Segatella buccae ATCC 33574. Proteins placed by automatic annotation (unreviewed entries).

Sub-pathway: protein N(6)-(lipoyl)lysine from lipoate
Step 1 of 2: lipoate--protein ligase (EC 6.3.1.20). Genes: lipA (HMPREF6485_0954, E6K5A5)
  L-lysyl-[lipoyl-carrier protein] + (R)-lipoate + ATP = N(6)-[(R)-lipoyl]-L-lysyl-[lipoyl-carrier protein] + AMP + diphosphate + H(+) [RHEA:49288]

Pathway: protein lipoylation via exogenous pathway (protein modification) in Segatella buccae ATCC 33574.
